A KEGG organism pathway
Organism: Parasphingopyxis algicola (Prokaryotes > Bacteria > Alphaproteobacteria > Parasphingopyxis)
The steps and any description are KEGG's general ones. This genome's genes are matched to them by orthology.

Reaction sequence 1 (genes listed for only part of it):
1. L-Glutamate => L-Glutamyl-tRNA(Glu). tRNA(Glu) + L-Glutamate + ATP <=> L-Glutamyl-tRNA(Glu) + Diphosphate + AMP (R05578, EC 6.1.1.17). Catalysed by glutamyl-tRNA synthetase: HFP57_04520, HFP57_11585.
2. L-Glutamyl-tRNA(Glu) => (S)-4-Amino-5-oxopentanoate. Reaction R04109. No gene is listed for this step.
3. (S)-4-Amino-5-oxopentanoate => 5-Aminolevulinate. 5-Aminolevulinate <=> (S)-4-Amino-5-oxopentanoate (R02272, EC 5.4.3.8). Catalysed by glutamate-1-semialdehyde 2,1-aminomutase: HFP57_07745.
4. 5-Aminolevulinate => Porphobilinogen. 2 5-Aminolevulinate <=> Porphobilinogen + 2 H2O (R00036, EC 4.2.1.24). Catalysed by porphobilinogen synthase: hemB (HFP57_02525).
5. Porphobilinogen => Hydroxymethylbilane. 4 Porphobilinogen + H2O <=> Hydroxymethylbilane + 4 Ammonia (R00084, EC 2.5.1.61). Catalysed by hydroxymethylbilane synthase: hemC (HFP57_12070).
6. Hydroxymethylbilane => Uroporphyrinogen III. Hydroxymethylbilane <=> Uroporphyrinogen III + H2O (R03165, EC 4.2.1.75). Catalysed by uroporphyrinogen-III synthase: HFP57_12065.
7. Uroporphyrinogen III => Coproporphyrinogen III. Uroporphyrinogen III <=> Coproporphyrinogen III + 4 CO2 (R03197, EC 4.1.1.37). Catalysed by uroporphyrinogen decarboxylase: HFP57_11820.
8. Coproporphyrinogen III => Protoporphyrinogen IX. Coproporphyrinogen III + Oxygen <=> Protoporphyrinogen IX + 2 CO2 + 2 H2O (R03220, EC 1.3.3.3). Catalysed by coproporphyrinogen III oxidase: hemF (HFP57_05480). Alternatively: Coproporphyrinogen III + 2 S-Adenosyl-L-methionine <=> Protoporphyrinogen IX + 2 CO2 + 2 L-Methionine + 2 5'-Deoxyadenosine (R06895, EC 1.3.98.3). Catalysed by oxygen-independent coproporphyrinogen III oxidase: hemN (HFP57_16775).
9. Protoporphyrinogen IX => Protoporphyrin. Protoporphyrinogen IX + 3 Acceptor <=> Protoporphyrin + 3 Reduced acceptor (R12605, EC 1.3.99.-). Catalysed by protoporphyrinogen IX oxidase: HFP57_11825.
10. Protoporphyrin => Heme. Protoporphyrin + Fe2+ <=> Heme + 2 H+ (R00310, EC 4.98.1.1). Catalysed by protoporphyrin/coproporphyrin ferrochelatase: HFP57_13865.

Reaction sequence 2 (genes listed for only part of it):
1. L-Glutamyl-tRNA(Glu) => (S)-4-Amino-5-oxopentanoate. Reaction R04109. No gene is listed for this step.
2. (S)-4-Amino-5-oxopentanoate => 5-Aminolevulinate. Reaction R02272 (HFP57_07745), as in step 3 of reaction sequence 1.
3. 5-Aminolevulinate => Porphobilinogen. Reaction R00036 (hemB), as in step 4 of reaction sequence 1.
4. Porphobilinogen => Hydroxymethylbilane. Reaction R00084 (hemC), as in step 5 of reaction sequence 1.
5. Hydroxymethylbilane => Uroporphyrinogen III. Reaction R03165 (HFP57_12065), as in step 6 of reaction sequence 1.
6. Uroporphyrinogen III => Precorrin 2. 2 S-Adenosyl-L-methionine + Uroporphyrinogen III <=> 2 S-Adenosyl-L-homocysteine + Precorrin 2 (R03194, EC 2.1.1.107). Catalysed by uroporphyrin-III C-methyltransferase / precorrin-2 dehydrogenase / sirohydrochlorin ferrochelatase: HFP57_11285; uroporphyrin-III C-methyltransferase: cobA (HFP57_01695).
7. Precorrin 2 => Sirohydrochlorin. Precorrin 2 + NAD+ <=> Sirohydrochlorin + NADH + H+ (R03947, EC 1.3.1.76). Catalysed by uroporphyrin-III C-methyltransferase / precorrin-2 dehydrogenase / sirohydrochlorin ferrochelatase: HFP57_11285.
8. Sirohydrochlorin => Siroheme. Siroheme + 2 H+ <=> Fe2+ + Sirohydrochlorin (R02864, EC 4.99.1.4). Catalysed by uroporphyrin-III C-methyltransferase / precorrin-2 dehydrogenase / sirohydrochlorin ferrochelatase: HFP57_11285.

Further reactions:
Hydrogenobyrinate a,c diamide => Cob(II)yrinate a,c diamide. Hydrogenobyrinate a,c diamide + Cobalt ion + ATP + H2O <=> Cob(II)yrinate a,c diamide + Orthophosphate + ADP + H+ (R05227, EC 6.6.1.2). Catalysed by cobaltochelatase CobS: cobS (HFP57_10030); cobaltochelatase CobT: cobT (HFP57_10025).
Cob(II)yrinate a,c diamide => Adenosyl cobyrinate a,c diamide. 2 ATP + 2 Cob(II)yrinate a,c diamide + [Reduced NADPH---hemoprotein reductase] <=> 2 Triphosphate + 2 Adenosyl cobyrinate a,c diamide + [Oxidized NADPH---hemoprotein reductase] (R12184, EC 2.5.1.17). Catalysed by cob(I)alamin adenosyltransferase: HFP57_11265.
Coproporphyrin III => Fe-coproporphyrin III. Fe-coproporphyrin III + 2 H+ <=> Coproporphyrin III + Fe2+ (R11329, EC 4.99.1.9). Catalysed by protoporphyrin/coproporphyrin ferrochelatase: HFP57_13865.
Glycine => 5-Aminolevulinate. Succinyl-CoA + Glycine <=> 5-Aminolevulinate + CoA + CO2 (R00830, EC 2.3.1.37). Catalysed by 5-aminolevulinate synthase: hemA (HFP57_04975), hemA (HFP57_06810).
Cob(I)yrinate a,c diamide => Adenosyl cobyrinate a,c diamide. Cob(I)yrinate a,c diamide + ATP <=> Adenosyl cobyrinate a,c diamide + Triphosphate (R05220, EC 2.5.1.17). Catalysed by cob(I)alamin adenosyltransferase: HFP57_11265.
Uroporphyrinogen I => Coproporphyrinogen I. Uroporphyrinogen I <=> Coproporphyrinogen I + 4 CO2 (R04972, EC 4.1.1.37). Catalysed by uroporphyrinogen decarboxylase: HFP57_11820.
Protoporphyrin => Magnesium protoporphyrin. ATP + Protoporphyrin + Magnesium cation + H2O <=> ADP + Orthophosphate + Magnesium protoporphyrin + 2 H+ (R03877, EC 6.6.1.1). Catalysed by magnesium chelatase subunit H: HFP57_06860; magnesium chelatase subunit D: HFP57_06980; magnesium chelatase subunit I: bchI (HFP57_06985).
Magnesium protoporphyrin => Magnesium protoporphyrin monomethyl ester. S-Adenosyl-L-methionine + Magnesium protoporphyrin <=> S-Adenosyl-L-homocysteine + Magnesium protoporphyrin monomethyl ester (R04237, EC 2.1.1.11). Catalysed by magnesium-protoporphyrin O-methyltransferase: HFP57_06850.
Magnesium protoporphyrin monomethyl ester => 13(1)-Hydroxy-magnesium-protoporphyrin IX 13-monomethyl ester. Magnesium protoporphyrin monomethyl ester + NADPH + H+ + Oxygen <=> 13(1)-Hydroxy-magnesium-protoporphyrin IX 13-monomethyl ester + NADP+ + H2O (R06265, EC 1.14.13.81). Catalysed by magnesium-protoporphyrin IX monomethyl ester (oxidative) cyclase: acsF (HFP57_06820).
13(1)-Hydroxy-magnesium-protoporphyrin IX 13-monomethyl ester => 13(1)-Oxo-magnesium-protoporphyrin IX 13-monomethyl ester. 13(1)-Hydroxy-magnesium-protoporphyrin IX 13-monomethyl ester + NADPH + H+ + Oxygen <=> 13(1)-Oxo-magnesium-protoporphyrin IX 13-monomethyl ester + NADP+ + 2 H2O (R06266, EC 1.14.13.81). Catalysed by magnesium-protoporphyrin IX monomethyl ester (oxidative) cyclase: acsF.
13(1)-Oxo-magnesium-protoporphyrin IX 13-monomethyl ester => Divinylprotochlorophyllide. 13(1)-Oxo-magnesium-protoporphyrin IX 13-monomethyl ester + NADPH + H+ + Oxygen <=> Divinylprotochlorophyllide + NADP+ + 2 H2O (R06267, EC 1.14.13.81). Catalysed by magnesium-protoporphyrin IX monomethyl ester (oxidative) cyclase: acsF.
Chlorophyllide => Chlorophyll a. Chlorophyllide + Phytyl diphosphate <=> Chlorophyll a + Diphosphate (R06284, EC 2.5.1.62). Catalysed by chlorophyll/bacteriochlorophyll a synthase: chlG (HFP57_06890).
Chlorophyllide => 3-Vinylbacteriochlorophyllide a. Chlorophyllide + 2 Reduced ferredoxin + ATP + H2O + 2 H+ <=> 3-Vinylbacteriochlorophyllide a + 2 Oxidized ferredoxin + ADP + Orthophosphate (R09053, EC 1.3.7.15). Catalysed by 3,8-divinyl chlorophyllide a/chlorophyllide a reductase subunit X: HFP57_06950; 3,8-divinyl chlorophyllide a/chlorophyllide a reductase subunit Y: bchY (HFP57_06945); 3,8-divinyl chlorophyllide a/chlorophyllide a reductase subunit Z: bchZ (HFP57_06940).
3-Vinylbacteriochlorophyllide a => 3-Hydroxyethylbacteriochlorophyllide a. 3-Vinylbacteriochlorophyllide a + H2O <=> 3-Hydroxyethylbacteriochlorophyllide a (R09054, EC 4.2.1.165). Catalysed by 3-vinyl bacteriochlorophyllide hydratase: bchF (HFP57_06875).
3-Hydroxyethylbacteriochlorophyllide a => Bacteriochlorophyllide a. 3-Hydroxyethylbacteriochlorophyllide a + NAD+ <=> Bacteriochlorophyllide a + NADH + H+ (R09055, EC 1.1.1.396). Catalysed by bacteriochlorophyllide a dehydrogenase: bchC (HFP57_06955).
Bacteriochlorophyllide b => Geranylgeranyl bacteriochlorophyllide b. Bacteriochlorophyllide b + Geranylgeranyl diphosphate <=> Geranylgeranyl bacteriochlorophyllide b + Diphosphate (R11517, EC 2.5.1.133). Catalysed by chlorophyll/bacteriochlorophyll a synthase: chlG.
Geranylgeranyl bacteriochlorophyllide b => Bacteriochlorophyll b. Geranylgeranyl bacteriochlorophyllide b + 3 NADPH + 3 H+ <=> Bacteriochlorophyll b + 3 NADP+ (R11518, EC 1.3.1.111). Catalysed by geranylgeranyl diphosphate/geranylgeranyl-bacteriochlorophyllide a reductase: HFP57_06900.
Bacteriochlorophyllide a => Geranylgeranyl bacteriochlorophyllide a. Geranylgeranyl diphosphate + Bacteriochlorophyllide a <=> Geranylgeranyl bacteriochlorophyllide a + Diphosphate (R11514, EC 2.5.1.133). Catalysed by chlorophyll/bacteriochlorophyll a synthase: chlG.
Geranylgeranyl bacteriochlorophyllide a => Bacteriochlorophyll a. Bacteriochlorophyll a + 3 NADP+ <=> Geranylgeranyl bacteriochlorophyllide a + 3 NADPH + 3 H+ (R11226, EC 1.3.1.111). Catalysed by geranylgeranyl diphosphate/geranylgeranyl-bacteriochlorophyllide a reductase: HFP57_06900.
Chlorophyllide => 3-Hydroxyethylchlorophyllide a. Chlorophyllide + H2O <=> 3-Hydroxyethylchlorophyllide a (R09059, EC 4.2.1.165). Catalysed by 3-vinyl bacteriochlorophyllide hydratase: bchF.
3-Hydroxyethylchlorophyllide a => 3-Hydroxyethylbacteriochlorophyllide a. 3-Hydroxyethylchlorophyllide a + 2 Reduced ferredoxin + ATP + H2O + 2 H+ <=> 3-Hydroxyethylbacteriochlorophyllide a + 2 Oxidized ferredoxin + ADP + Orthophosphate (R09060, EC 1.3.7.15). Catalysed by 3,8-divinyl chlorophyllide a/chlorophyllide a reductase subunit X: HFP57_06950; 3,8-divinyl chlorophyllide a/chlorophyllide a reductase subunit Y: bchY; 3,8-divinyl chlorophyllide a/chlorophyllide a reductase subunit Z: bchZ.
Chlorophyllide b => Chlorophyll b. Chlorophyllide b + Phytyl diphosphate <=> Chlorophyll b + Diphosphate (R09067, EC 2.5.1.62). Catalysed by chlorophyll/bacteriochlorophyll a synthase: chlG.
Protochlorophyllide => Chlorophyllide. Chlorophyllide + Oxidized ferredoxin + 2 ADP + 2 Orthophosphate <=> Protochlorophyllide + Reduced ferredoxin + 2 ATP + 2 H2O (R06282, EC 1.3.7.7). Catalysed by light-independent protochlorophyllide reductase subunit L: HFP57_06855; light-independent protochlorophyllide reductase subunit N: HFP57_06870; light-independent protochlorophyllide reductase subunit B: HFP57_06865.
Divinyl chlorophyllide a => Chlorophyllide. Divinyl chlorophyllide a + NADPH + H+ <=> Chlorophyllide + NADP+ (R06272, EC 1.3.1.75). Catalysed by divinyl chlorophyllide a 8-vinyl-reductase: HFP57_01300.
Divinylprotochlorophyllide => Protochlorophyllide. Divinylprotochlorophyllide + NADPH + H+ <=> Protochlorophyllide + NADP+ (R06896, EC 1.3.1.75). Catalysed by divinyl chlorophyllide a 8-vinyl-reductase: HFP57_01300.
Fe2+ => Fe3+. Oxygen + 4 Fe2+ + 4 H+ <=> 4 Fe3+ + 2 H2O (R00078, EC 1.16.3.1). Catalysed by bacterioferritin: bfr (HFP57_15365).
Heme => Heme O. Heme + H2O + trans,trans-Farnesyl diphosphate <=> Heme O + Diphosphate (R07411, EC 2.5.1.141). Catalysed by heme o synthase: HFP57_09600.
Heme O => Heme A. Heme O + H2O + 2 Acceptor <=> Heme A + 2 Reduced acceptor (R07412, EC 1.17.99.9). Catalysed by heme a synthase: HFP57_00050.
Cob(I)alamin => Cobamide coenzyme. ATP + Cob(I)alamin <=> Triphosphate + Cobamide coenzyme (R01492, EC 2.5.1.17). Catalysed by cob(I)alamin adenosyltransferase: HFP57_11265.
Cobinamide => Adenosyl cobinamide. ATP + Cobinamide <=> Triphosphate + Adenosyl cobinamide (R07268, EC 2.5.1.17). Catalysed by cob(I)alamin adenosyltransferase: HFP57_11265.

The pathway described above: Porphyrin metabolism - Parasphingopyxis algicola
KEGG pathway palg00860
Class: Metabolism > Metabolism of cofactors and vitamins
